Organism: Helicobacter cholecystus. Proteins placed by automatic annotation (unreviewed entries).

Sub-pathway: XMP from IMP
Step 1 of 1: IMP dehydrogenase (EC 1.1.1.205). Genes: guaB (CQA62_04090, A0A3D8IVR8)
  IMP + NAD(+) + H2O = XMP + NADH + H(+) [RHEA:11708]

Pathway: XMP biosynthesis via de novo pathway (purine metabolism) in Helicobacter cholecystus.
